Organism: Oropetium thomaeum
Source: MapMan bin assignment (PLAZA 5.0)

4-hydroxybenzoate:polyprenyl diphosphate transferase (2):
Ot_Chr10_gn30171, Ot_Chr1_g04735

Hexaprenyldihydroxybenzoate O-methyltransferase (1):
Ot_Chr10_g25003

C-methyltransferase (1):
Ot_Chr5_g03664

Hydroxylase (1):
Ot_Chr4_g24870

MapMan bin: Coenzyme metabolism > prenylquinone biosynthesis > ubiquinone biosynthesis
Identifier: 7.8.3
Parent bin: Coenzyme metabolism > prenylquinone biosynthesis
Child terms with annotated genes: Coenzyme metabolism > prenylquinone biosynthesis > ubiquinone biosynthesis > 4-hydroxybenzoate:polyprenyl diphosphate transferase (COQ2) (2); Coenzyme metabolism > prenylquinone biosynthesis > ubiquinone biosynthesis > hexaprenyldihydroxybenzoate O-methyltransferase (COQ3) (1); Coenzyme metabolism > prenylquinone biosynthesis > ubiquinone biosynthesis > C-methyltransferase (COQ5) (1); Coenzyme metabolism > prenylquinone biosynthesis > ubiquinone biosynthesis > hydroxylase (COQ6) (1)
